Fatty acid beta-oxidation in Neurospora tetrasperma FGSC 2508

Class: Lipid metabolism. Proteins placed by automatic annotation (unreviewed entries).

Member: enoyl-CoA hydratase 2 (EC 4.2.1.119); (3R)-hydroxyacyl-CoA dehydrogenase (EC 1.1.1.n12). Genes: NEUTE1DRAFT_116654 (F8MIL4)
  a (3R)-3-hydroxyacyl-CoA = a (2E)-enoyl-CoA + H2O [RHEA:26526]
  a (3R)-3-hydroxyacyl-CoA + NAD(+) = a 3-oxoacyl-CoA + NADH + H(+) [RHEA:32711]
Other members. Genes: NEUTE1DRAFT_144029 (F8MDK2)
